Target: Slc13a2
Organism: Mus musculus (translated from human by orthology)
Identifier: Q9ES88
Protein name: Solute carrier family 13 member 2

Regulation collected from pathway and interaction resources:
1. Ctcf (Transcriptional repressor CTCF) induces transcription of Slc13a2 [NTNU.Curated, PAZAR, DoRothEA confidence D; PMID 23303185]
2. Foxa1 (Hepatocyte nuclear factor 3-alpha) induces transcription of Slc13a2 [NTNU.Curated, PAZAR, DoRothEA confidence D; PMID 18336786]